Streptococcus suis NCTC10237
============================

Carbohydrate-active enzymes of this genome, by CAZy family (locus or protein name [GenBank protein]).
Taxonomy ID: 1307
Lineage: cellular organisms; Bacteria; Bacillati; Bacillota; Bacilli; Lactobacillales; Streptococcaceae; Streptococcus
Glycoside Hydrolases (GH) in 37 proteins; GlycosylTransferases (GT) in 29 proteins; Polysaccharide Lyases (PL) in 2 proteins; Carbohydrate Esterases (CE) in 2 proteins; Carbohydrate-Binding Modules (CBM) in 10 proteins

GH1
  NCTC10237_01459 (BglH) [VTT05507.1]
  NCTC10237_02023 (Gmud_2) [VTT09840.1]
  NCTC10237_00217 (Gmud_1) [VTS96664.1]
  NCTC10237_01049 (LacG) [VTT02321.1]
GH2
  NCTC10237_01159 (UidA) [VTT03190.1]
GH3
  NCTC10237_01152 (Nag3_3) [VTT03134.1]
  NCTC10237_02086 (Bglb_1) [VTT10151.1]
  NCTC10237_01150 (Nag3_1) (fragment) [VTT03118.1]
  NCTC10237_01619 (YbbD) [VTT06766.1]
  NCTC10237_02088 (Bglb_2) [VTT10161.1]
  NCTC10237_01151 (Nag3_2) (fragment) [VTT03126.1]
GH4
  NCTC10237_02024 (ChbF) [VTT09846.1]
GH13
  NCTC10237_00247 (TreA) [VTS96847.1]
  NCTC10237_01503 (DexB) [VTT05847.1]
GH16+GH20
  NCTC10237_00713 (StrH) [VTS99884.1]
GH20
  NCTC10237_01862 [VTT08669.1]
GH23
  NCTC10237_00971 [VTT01767.1]
GH25
  NCTC10237_00551 [VTS98779.1]
GH32
  NCTC10237_00648 (SacA) [VTS99434.1]
  NCTC10237_01762 (ScrB) [VTT07872.1]
GH35
  NCTC10237_00475 (BgA) [VTS98218.1]
GH36
  NCTC10237_00208 (RafA) [VTS96610.1]
GH38
  NCTC10237_01864 (MngB) [VTT08685.1]
GH73
  NCTC10237_01275 (LytG) (fragment) [VTT04085.1]
  NCTC10237_01375 (fragment) [VTT04855.1]
GH77
  NCTC10237_00406 (Malq_1) (fragment) [VTS97822.1]
  NCTC10237_02073 (Malq_3) [VTT10086.1]
  NCTC10237_00407 (Malq_2) (fragment) [VTS97829.1]
GH85+CBM32
  NCTC10237_01867 [VTT08710.1]
GH88
  NCTC10237_01207 (UgL) [VTT03571.1]
GH92
  NCTC10237_01866 [VTT08701.1]
GH125
  NCTC10237_01865 [VTT08693.1]
GH170
  NCTC10237_02022 [VTT09834.1]
GT1
  Cps1G (fragment) [BAM94504.1]
  Cps1F (fragment) [BAM94503.1]
GT2
  glycosyltransferase (Cps1K) [BAM94508.1]
  Cps1L [BAM94509.1]
  Cps1J [BAM94507.1]
  NCTC10237_01271 (SpsA) [VTT04062.1]
  NCTC10237_01020 (YfdH) [VTT02108.1]
  NCTC10237_00350 (IcaA) (fragment) [VTS97499.1]
  NCTC10237_01261 (ArnC) [VTT03983.1]
  NCTC10237_02085 (KfoC) [VTT10146.1]
  NCTC10237_01829 [VTT08411.1]
  NCTC10237_01264 (Hyad_1) [VTT04006.1]
GT4
  NCTC10237_01262 [VTT03991.1]
  NCTC10237_01263 [VTT03995.1]
  NCTC10237_00618 (PimB) [VTS99240.1]
  NCTC10237_01272 [VTT04070.1]
  NCTC10237_00617 [VTS99233.1]
GT5
  NCTC10237_01029 (GlgA) [VTT02171.1]
GT8
  NCTC10237_01265 (GspA) [VTT04014.1]
GT28
  NCTC10237_00504 (MurG) [VTS98434.1]
GT35
  NCTC10237_01362 (Malp_2) [VTT04766.1]
  NCTC10237_00408 (Malp_1) [VTS97836.1]
GT51
  NCTC10237_00427 (Pona_1) [VTS97965.1]
  NCTC10237_00159 (PbpD) [VTS96319.1]
  NCTC10237_01930 (Pona_2) [VTT09202.1]
GT100
  NCTC10237_01300 [VTT04285.1]
GT119
  NCTC10237_00554 (FtsW) [VTS98801.1]
  NCTC10237_01480 (RodA) [VTT05673.1]
GTnc
  NCTC10237_01259 [VTT03967.1]
PL12
  NCTC10237_01201 [VTT03525.1]
CE4
  NCTC10237_01579 (XynD) [VTT06443.1]
CE9
  NCTC10237_01244 (NagA) [VTT03853.1]
CBM41+CBM41+GH13+CBM41+CBM41+CBM48+GH13
  NCTC10237_02011 (Amyx_1) [VTT09768.1]
CBM48+GH13
  NCTC10237_01030 (GlgB) [VTT02178.1]
CBM50
  NCTC10237_00246 [VTS96841.1]
  NCTC10237_02108 (XlyA) [VTT10262.1]
CBM50+CBM50
  NCTC10237_00235 (Sle1) [VTS96771.1]
CBM68+CBM48+GH13
  NCTC10237_02079 (Amyx_2) [VTT10116.1]
CBM70+PL8
  NCTC10237_01202 [VTT03533.1]